Biosynthesis of various plant secondary metabolites - Sphingomonas cannabina
KEGG pathway scab00999
Organism: Sphingomonas cannabina (Prokaryotes > Bacteria > Alphaproteobacteria > Sphingomonas)
Projected from a reference pathway through KEGG orthologs, so not all of it need apply to this organism.
Class: Metabolism > Biosynthesis of other secondary metabolites

[Reactions]
  L-Methionine => S-Adenosyl-L-methionine. Orthophosphate + Diphosphate + S-Adenosyl-L-methionine <=> ATP + L-Methionine + H2O (R00177, EC 2.5.1.6). Catalysed by S-adenosylmethionine synthetase: metK (LZK98_02270).
  cis-beta-D-Glucosyl-2-hydroxycinnamate => cis-2-Hydroxycinnamate. cis-beta-D-Glucosyl-2-hydroxycinnamate + H2O <=> cis-2-Hydroxycinnamate + D-Glucose (R04998, EC 3.2.1.21). Catalysed by beta-glucosidase: LZK98_03830, LZK98_13855, LZK98_14205, LZK98_14710, LZK98_15060, LZK98_15065, LZK98_16945.
  3-Dehydroshikimate => 3,5-Dehydroshikimate. 3-Dehydroshikimate + NADP+ <=> 3,5-Dehydroshikimate + NADPH + H+ (R12885, EC 1.1.1.25). Catalysed by shikimate dehydrogenase: LZK98_01785.
